MapMan bin: Amino acid metabolism > biosynthesis > shikimate family > shikimate pathway
Species: Olea europaea
Database: MapMan bin assignment (PLAZA 5.0)
Identifier: 4.1.5.1
Parent bin: Amino acid metabolism > biosynthesis > shikimate family
Child terms with annotated genes: Amino acid metabolism > biosynthesis > shikimate family > shikimate pathway > 3-deoxy-D-arabino-heptulosonate 7-phosphate (DAHP) synthase (6); Amino acid metabolism > biosynthesis > shikimate family > shikimate pathway > 3-dehydroquinate synthase (1); Amino acid metabolism > biosynthesis > shikimate family > shikimate pathway > 3-dehydroquinate dehydratase and shikimate dehydrogenase (4); Amino acid metabolism > biosynthesis > shikimate family > shikimate pathway > shikimate kinase (3); Amino acid metabolism > biosynthesis > shikimate family > shikimate pathway > 5-enolpyruvyl-shikimate 3-phosphate (EPSP) synthase (2); Amino acid metabolism > biosynthesis > shikimate family > shikimate pathway > chorismate synthase (2)

Amino acid metabolism > biosynthesis > shikimate family > shikimate pathway > 3-deoxy-D-arabino-heptulosonate 7-phosphate (DAHP) synthase (6):
- Oeu007984.1
- Oeu033048.1
- Oeu033832.1
- Oeu035834.1
- Oeu042411.1
- Oeu056624.1

Amino acid metabolism > biosynthesis > shikimate family > shikimate pathway > 3-dehydroquinate synthase (1):
- Oeu048477.1

Amino acid metabolism > biosynthesis > shikimate family > shikimate pathway > 3-dehydroquinate dehydratase and shikimate dehydrogenase (4):
Oeu010966.1 Oeu029278.1 Oeu032851.1 Oeu047475.1

Amino acid metabolism > biosynthesis > shikimate family > shikimate pathway > shikimate kinase (3):
Oeu028369.1 Oeu031975.1 Oeu020404.1

Amino acid metabolism > biosynthesis > shikimate family > shikimate pathway > 5-enolpyruvyl-shikimate 3-phosphate (EPSP) synthase (2):
Oeu011923.1 Oeu055501.1

Amino acid metabolism > biosynthesis > shikimate family > shikimate pathway > chorismate synthase (2):
Oeu007390.4, Oeu027479.1
